One subsystem of AGORA2 Bdellovibrio bacteriovorus str Tiberius, a genome-scale metabolic model of Bdellovibrio bacteriovorus str Tiberius, version 2.01: 9 reactions and 13 genes.

1. aldehyde dehydrogenase (aminoacetaldehyde, nad[c]), EC 1.2.1.3
   Aminoacetaldehyde + H2O + NAD+ <=> Glycine + 2 H+ + NADH  (cytosol)
   Genes: BDT_RS11155
   MetaNetX MNXR27865

2. Acetyl-CoA:carbon-dioxide ligase (ADP-forming), EC 6.4.1.2
   Acetyl-CoA + Carboxybiotin-carboxyl-carrier protein => Holocarboxylase (biotin covalent bound to Lys residue of apoC) + Malonyl-CoA  (cytosol)
   Genes: BDT_RS18645 and BDT_RS18645
   MetaNetX MNXR48676

3. 2-Oxogluterate synthase, EC 1.2.4.2, 1.8.1.4, 2.3.1.61
   CO2 + NADH + Succinyl-CoA => 2-Oxoglutarate + CoA + NAD+  (cytosol)
   Genes: BDT_RS13285 or BDT_RS13295 or BDT_RS13290
   MetaNetX MNXR595

4. alcohol dehydrogenase (glycerol), EC 1.1.1.1
   D-Glyceraldehyde + H+ + NADH <=> Glycerol + NAD+  (cytosol)
   Genes: BDT_RS04290 or BDT_RS03700 or BDT_RS13765
   MetaNetX MNXR68334

5. Malic Enzyme (NADP), EC 1.1.1.40
   L-malate + NADP+ => CO2 + NADPH + Pyruvate  (cytosol)
   Genes: BDT_RS09105
   Rhea 18256; KEGG R00216; MetaNetX MNXR101443

6. Methylglyoxal Synthase, EC 4.2.3.3
   Dihydroxyacetone phosphate => methylglyoxal + phosphate  (cytosol)
   Genes: BDT_RS14940
   Rhea 17940; KEGG R01016; MetaNetX MNXR101551

7. Lactoylglutathione Lyase, EC 4.4.1.5
   Reduced glutathione + methylglyoxal => (R)-S-lactoylglutathionate(1-)  (cytosol)
   Genes: BDT_RS13990
   Rhea 19072; KEGG R02530; MetaNetX MNXR100355

8. Hydroxyacylglutathione Hydrolase, EC 3.1.2.6
   H2O + (R)-S-lactoylglutathionate(1-) => Reduced glutathione + H+ + D-lactate  (cytosol)
   Genes: BDT_RS10850
   Rhea 25248; KEGG R01736; MetaNetX MNXR100353

9. phosphoenolpyruvate carboxylase, reversible, EC 4.1.1.31
   H+ + Oxaloacetate + phosphate <=> CO2 + H2O + Phosphoenolpyruvate  (cytosol)
   Genes: BDT_RS02905
   MetaNetX MNXR4381

Subsystem: Pyruvate metabolism